One subsystem of EMBL GEMs Oceanicoccus sagamiensis NBRC 107125, a genome-scale metabolic model of Oceanicoccus sagamiensis NBRC 107125: 10 reactions and 11 genes.
The model file names no subsystems; reactions are grouped by the subsystem or pathway that their identifiers have in BiGG, VMH, KEGG or MetaCyc, so a group may be only a fragment of its pathway.

reaction | equation | compartment | EC | gene rule | PMID
Aspartate-semialdehyde dehydrogenase | L-Aspartate 4-semialdehyde + Nicotinamide adenine dinucleotide phosphate + Phosphate <-> 4-Phospho-L-aspartate + H+ + Nicotinamide adenine dinucleotide phosphate - reduced | cytosol | 1.2.1.11 | WP_085760129.1 | -
Aspartate kinase | L-Aspartate + ATP <-> 4-Phospho-L-aspartate + ADP | cytosol | 2.7.2.4 | WP_085758970.1 | -
L-allo-threonine dehydrogenase | L-Allo-threonine + Nicotinamide adenine dinucleotide phosphate <-> L-2-Amino-3-oxobutanoate + H+ + Nicotinamide adenine dinucleotide phosphate - reduced | cytosol | 1.1.1.381 | WP_085759808.1 or WP_085759890.1 | -
Dihydrodipicolinate synthase | L-Aspartate 4-semialdehyde + Pyruvate -> 2,3-Dihydrodipicolinate + H+ + 2 H2O | cytosol | - | WP_085758888.1 | -
Dihydrodipicolinate reductase (NADPH) | 2,3-Dihydrodipicolinate + H+ + Nicotinamide adenine dinucleotide phosphate - reduced -> Nicotinamide adenine dinucleotide phosphate + 2,3,4,5-Tetrahydrodipicolinate | cytosol | 1.3.1.26 | WP_085757325.1 or WP_085760467.1 | -
Tetrahydrodipicolinate succinylase | H2O + Succinyl-CoA + 2,3,4,5-Tetrahydrodipicolinate -> Coenzyme A + N-Succinyl-2-L-amino-6-oxoheptanedioate | cytosol | 2.3.1.117 | WP_085759140.1 | -
Succinyldiaminopimelate transaminase | 2-Oxoglutarate + N-Succinyl-LL-2,6-diaminoheptanedioate <-> L-Glutamate + N-Succinyl-2-L-amino-6-oxoheptanedioate | cytosol | 2.6.1.17 | WP_085759152.1 | -
Succinyl-diaminopimelate desuccinylase | H2O + N-Succinyl-LL-2,6-diaminoheptanedioate -> LL-2,6-Diaminoheptanedioate + Succinate | cytosol | 3.5.1.18 | - | -
Diaminopimelate epimerase | LL-2,6-Diaminoheptanedioate <-> Meso-2,6-Diaminoheptanedioate | cytosol | 5.1.1.7 | WP_085758279.1 | -
Threonine synthase | H2O + O-Phospho-L-homoserine -> Phosphate + L-Threonine | cytosol | 4.2.3.1 | WP_085759574.1 | -

Genes: WP_085760129.1, WP_085758970.1, WP_085759808.1, WP_085759890.1, WP_085758279.1, WP_085757325.1, WP_085760467.1, WP_085758888.1, WP_085759152.1, WP_085759140.1, WP_085759574.1

Subsystem: Threonine and Lysine Metabolism